Organism: Tarenaya hassleriana
Source: MapMan bin assignment (PLAZA 5.0)

Genes assigned to this bin (2):
- THA.LOC104804641
- THA.LOC104826649

MapMan bin: Cell cycle organisation > organelle division > plastid division > plastid-nucleoid partitioning factor (YLMG1)
Identifier: 13.6.1.6
Parent bin: Cell cycle organisation > organelle division > plastid division
